Phytohormone action > cytokinin > conjugation and degradation
Solanum lycopersicum, MapMan bin assignment (PLAZA 5.0)

Identifier: 11.4.3
Parent bin: Phytohormone action > cytokinin
Child terms with annotated genes: Phytohormone action > cytokinin > conjugation and degradation > UDP-dependent glycosyl transferase (24); Phytohormone action > cytokinin > conjugation and degradation > cytokinin dehydrogenase (9)

Phytohormone action > cytokinin > conjugation and degradation > UDP-dependent glycosyl transferase (24):
- GAME17 (UDP-glucosyltransferase)
- LOC101244725 (zeatin O-glucosyltransferase-like)
- LOC101248187 (uncharacterized LOC101248187)
- LOC101249176 (zeatin O-xylosyltransferase-like)
- LOC101252238 (zeatin O-glucosyltransferase)
- LOC101253738 (zeatin O-glucosyltransferase-like)
- LOC101254400 (zeatin O-glucosyltransferase-like)
- LOC101258941 (zeatin O-glucosyltransferase-like)
- LOC101259234 (zeatin O-xylosyltransferase)
- LOC101262709 (zeatin O-xylosyltransferase)
- LOC101265039 (zeatin O-glucosyltransferase)
- LOC101268254 (zeatin O-glucosyltransferase)
- LOC101268547 (zeatin O-glucosyltransferase)
- Solyc04g016200.1
- Solyc04g016210.4
- Solyc05g053400.3
- Solyc06g062330.3
- Solyc10g079330.2
- Solyc10g079340.2
- Solyc10g079930.1
- Solyc10g079950.2
- Solyc12g009910.1
- Solyc12g009930.3
- Solyc12g009940.2

Phytohormone action > cytokinin > conjugation and degradation > cytokinin dehydrogenase (9):
CKX3, CKX4, CKX5, LOC101055579, LOC101255039, SlCKX1, SlCKX7, Solyc01g088160.4, Solyc12g008920.3
